Pathway: Streptomycin biosynthesis - Devosia neptuniae
KEGG pathway dnp00521
Organism: Devosia neptuniae (Prokaryotes > Bacteria > Alphaproteobacteria > Devosia)
Genes are placed on KEGG's reference pathway by orthology. The organism may not use every step.
Class: Metabolism > Biosynthesis of other secondary metabolites

Streptomycin is an aminocyclitol-aminoglycoside antibiotic produced by Streptomyces griseus. Streptomycin consists of aminocyclitol (streptidine), 6-deoxyhexose (streptose), and N-methyl-L-glucosamine moieties, which are formed by independent biosynthetic pathways. All of the moieties are derived from D-glucose. The streptidine moiety is synthesized via myo-inositol, which is then oxidized at C-1 and transaminated to give scyllo-inosamine. After phosphorylation, the compound is transamidinated by arginine. The same procedure is repeated at the C-3 position. The streptose moiety is made from D-glucose via a dTDP-glucose pathway. The exact biosynthetic route for the N-methyl-L-glucosamine moiety is unknown, though the biosynthetic gene cluster have been proposed.

dTDP-L-Rha biosynthesis, Glc-1P => dTDP-L-Rha (module M00793, complete in this genome)
1. D-Glucose 1-phosphate => dTDP-glucose. dTTP + D-Glucose 1-phosphate <=> Diphosphate + dTDP-glucose (R02328, EC 2.7.7.24). Catalysed by glucose-1-phosphate thymidylyltransferase: rfbA (N8A98_01905).
2. dTDP-glucose => dTDP-4-oxo-6-deoxy-D-glucose. dTDP-glucose <=> dTDP-4-oxo-6-deoxy-D-glucose + H2O (R06513, EC 4.2.1.46). Catalysed by dTDP-glucose 4,6-dehydratase: rfbB (N8A98_01895).
3. dTDP-4-oxo-6-deoxy-D-glucose <=> dTDP-4-dehydro-beta-L-rhamnose (R06514, EC 5.1.3.13). Catalysed by dTDP-4-dehydrorhamnose 3,5-epimerase: rfbC (N8A98_01910), rfbC (N8A98_17525).
4. dTDP-4-dehydro-beta-L-rhamnose => dTDP-L-rhamnose. dTDP-L-rhamnose + NADP+ <=> dTDP-4-dehydro-beta-L-rhamnose + NADPH + H+ (R02777, EC 1.1.1.133). Catalysed by dTDP-4-dehydrorhamnose reductase: rfbD (N8A98_01900).

Further reactions
D-Glucose 1-phosphate <=> D-Glucose 6-phosphate (R08639, EC 5.4.2.2). Catalysed by phosphoglucomutase: N8A98_15765.
D-Glucose 6-phosphate <=> 1D-myo-Inositol 3-phosphate (R07324, EC 5.5.1.4). Catalysed by myo-inositol-1-phosphate synthase: N8A98_08165.
1D-myo-Inositol 3-phosphate => myo-Inositol. 1D-myo-Inositol 3-phosphate + H2O <=> myo-Inositol + Orthophosphate (R01187, EC 3.1.3.25). Catalysed by myo-inositol-1(or 4)-monophosphatase: N8A98_02155, N8A98_02160, N8A98_04590, hisN (N8A98_11630), N8A98_12585, N8A98_20425.
myo-Inositol => 2,4,6/3,5-Pentahydroxycyclohexanone. myo-Inositol + NAD+ <=> 2,4,6/3,5-Pentahydroxycyclohexanone + NADH + H+ (R01183, EC 1.1.1.18). Catalysed by myo-inositol 2-dehydrogenase / D-chiro-inositol 1-dehydrogenase: iolG (N8A98_21590).
D-Glucose => D-Glucose 6-phosphate. ATP + D-Glucose <=> ADP + D-Glucose 6-phosphate (R00299, EC 2.7.1.2). Catalysed by glucokinase: N8A98_17960.

Modules complete in this genome
dTDP-L-Rha biosynthesis, Glc-1P => dTDP-L-Rha (M00793)
